Lipoprotein biosynthesis (signal peptide cleavage) in Brevibacterium ravenspurgense

Class: Protein modification. Proteins placed by automatic annotation (unreviewed entries).

Other members. Genes: lspA (Bravens_00980, A0A150H7W5)
